Organism: Corynebacterium aurimucosum ATCC 700975. Proteins placed by automatic annotation (unreviewed entries).

Sub-pathway: L-tryptophan from chorismate
Step 3 of 5: phosphoribosylanthranilate isomerase (EC 5.3.1.24). Genes: trpF (B3GW61)
  N-(5-phospho-beta-D-ribosyl)anthranilate = 1-(2-carboxyphenylamino)-1-deoxy-D-ribulose 5-phosphate [RHEA:21540]
Step 4 of 5: indole-3-glycerol-phosphate synthase (EC 4.1.1.48). Genes: trpC1 (cauri_1614, C3PHA3)
  1-(2-carboxyphenylamino)-1-deoxy-D-ribulose 5-phosphate + H(+) = (1S,2R)-1-C-(indol-3-yl)glycerol 3-phosphate + CO2 + H2O [RHEA:23476]
Step 4 of 5: indole-3-glycerol-phosphate synthase (EC 4.1.1.48); phosphoribosylanthranilate isomerase (EC 5.3.1.24). Genes: trpC2 (cauri_2510, C3PKY5)
  1-(2-carboxyphenylamino)-1-deoxy-D-ribulose 5-phosphate + H(+) = (1S,2R)-1-C-(indol-3-yl)glycerol 3-phosphate + CO2 + H2O [RHEA:23476]
  N-(5-phospho-beta-D-ribosyl)anthranilate = 1-(2-carboxyphenylamino)-1-deoxy-D-ribulose 5-phosphate [RHEA:21540]
Step 5 of 5: tryptophan synthase (EC 4.2.1.20). Genes: trpB (cauri_2511, C3PKY6)
  (1S,2R)-1-C-(indol-3-yl)glycerol 3-phosphate + L-serine = D-glyceraldehyde 3-phosphate + L-tryptophan + H2O [RHEA:10532]

Pathway: L-tryptophan biosynthesis (amino-acid biosynthesis) in Corynebacterium aurimucosum ATCC 700975.
